Organism: Desulfobacca acetoxidans DSM 11109, genome GCF_000195295.1 (Thermodesulfobacteriota); 9 of 9 orthologous groups of one pathway present.

- LpxA, Acyl-[acyl carrier protein]--UDP-N-acetylglucosamine O-acyltransferase (COG1043; EC 2.3.1.129): DESAC_RS04690 (WP_013705928.1, 265 aa), DESAC_RS13510 (WP_013707638.1, 271 aa)
- LpxC, UDP-3-O-acyl-N-acetylglucosamine deacetylase (COG0774; EC 3.5.1.108): DESAC_RS10190 (WP_013706984.1, 305 aa)
- LpxD, UDP-3-O-[3-hydroxymyristoyl] glucosamine N-acyltransferase (COG1044; EC 2.3.1.191): DESAC_RS13520 (WP_013707640.1, 344 aa)
- LpxB, Lipid A disaccharide synthetase (COG0763; EC 2.4.1.182): DESAC_RS06265 (WP_013706232.1, 379 aa)
- LpxK, Tetraacyldisaccharide-1-P 4'-kinase (Lipid A 4'-kinase) (COG1663; EC 2.7.1.130): DESAC_RS04715 (WP_013705934.1, 376 aa)
- KdsA, 3-deoxy-D-manno-octulosonic acid (KDO) 8-phosphate synthase (COG2877; EC 2.5.1.55): DESAC_RS10410 (WP_013707031.1, 275 aa)
- KdsB, CMP-2-keto-3-deoxyoctulosonic acid synthetase (COG1212; EC 2.7.7.38): DESAC_RS07490 (WP_013706467.1, 246 aa)
- KdtA, 3-deoxy-D-manno-octulosonic-acid transferase (COG1519; EC 2.4.99.12;EC 2.4.99.13): DESAC_RS09935 (WP_013706933.1, 418 aa)
- LpxP, Palmitoleoyl-ACP: Kdo2-lipid-IV acyltransferase (COG1560; EC 2.3.1.242): DESAC_RS07530 (WP_013706475.1, 277 aa), DESAC_RS09735 (WP_013706892.1, 335 aa), DESAC_RS09755 (WP_013706896.1, 328 aa)

Pathway or system: Lipid A biosynthesis.
